Protein biosynthesis > ribosome biogenesis > large ribosomal subunit (LSU) > LSU processome > 60S ribosomal subunit cytoplasmic maturation > ribosome assembly factor (eIF6)
Setaria viridis, MapMan bin assignment (PLAZA 5.0)

Identifier: 17.1.2.2.3.8
Parent bin: Protein biosynthesis > ribosome biogenesis > large ribosomal subunit (LSU) > LSU processome > 60S ribosomal subunit cytoplasmic maturation

Genes assigned to this bin (3):
- LOC117844993 (eukaryotic translation initiation factor 6-2)
- LOC117847838 (eukaryotic translation initiation factor 6-2)
- LOC117857253 (eukaryotic translation initiation factor 6-2)
